Organism: Palleronia abyssalis. Proteins placed by automatic annotation (unreviewed entries).

Sub-pathway: heme O from protoheme
Step 1 of 1: heme o synthase (EC 2.5.1.141). Genes: ctaB (PAA8504_02613, A0A2R8BX93)
  heme b + (2E,6E)-farnesyl diphosphate + H2O = Fe(II)-heme o + diphosphate [RHEA:28070]

Pathway: heme O biosynthesis (porphyrin-containing compound metabolism) in Palleronia abyssalis.
